Pathway: Pyrimidine metabolism - Thermodesulfobium narugense
KEGG pathway tnr00240
Organism: Thermodesulfobium narugense (Prokaryotes > Bacteria > Thermodesulfobiota > Thermodesulfobium)
Projected from a reference pathway through KEGG orthologs, so not all of it need apply to this organism.
Only part of this genome's gene assignments is listed here.
Class: Metabolism > Nucleotide metabolism

Pyrimidine ribonucleotide biosynthesis, UMP => UDP/UTP,CDP/CTP (module M00052, complete in this genome):
1. UMP <=> UDP. ATP + UMP <=> ADP + UDP (R00158, EC 2.7.4.22). Catalysed by uridylate kinase: Thena_1343.
2. UDP <=> UTP. ATP + UDP <=> ADP + UTP (R00156, EC 2.7.4.6). Catalysed by nucleoside-diphosphate kinase: Thena_1833.
3. UTP => CTP. ATP + UTP + Ammonia <=> ADP + Orthophosphate + CTP (R00571, EC 6.3.4.2). Catalysed by CTP synthase: Thena_1499. Alternatively: ATP + UTP + L-Glutamine + H2O <=> ADP + Orthophosphate + CTP + L-Glutamate (R00573, EC 6.3.4.2). Catalysed by CTP synthase: Thena_1499.
4. CTP <=> CDP. ATP + CDP <=> ADP + CTP (R00570, EC 2.7.4.6). Catalysed by nucleoside-diphosphate kinase: Thena_1833.

De novo pyrimidine biosynthesis, glutamine (+ PRPP) => UMP (module M00051, partly present):
1. L-Glutamine => Carbamoyl phosphate. 2 ATP + L-Glutamine + HCO3- + H2O <=> 2 ADP + Orthophosphate + L-Glutamate + Carbamoyl phosphate (R00575, EC 6.3.5.5). Catalysed by carbamoyl-phosphate synthase large subunit: Thena_0729; carbamoyl-phosphate synthase small subunit: Thena_0728.
2. Carbamoyl phosphate => N-Carbamoyl-L-aspartate. Carbamoyl phosphate + L-Aspartate <=> Orthophosphate + N-Carbamoyl-L-aspartate (R01397, EC 2.1.3.2). Catalysed by aspartate carbamoyltransferase catalytic subunit: Thena_0726.
3. N-Carbamoyl-L-aspartate <=> (S)-Dihydroorotate. (S)-Dihydroorotate + H2O <=> N-Carbamoyl-L-aspartate (R01993, EC 3.5.2.3). Catalysed by dihydroorotase: Thena_0727.
4. (S)-Dihydroorotate <=> Orotate. (S)-Dihydroorotate + NAD+ <=> Orotate + H+ + NADH (R01869, EC 1.3.1.14). Catalysed by dihydroorotate dehydrogenase (NAD+) catalytic subunit: Thena_1155.
5. Orotate + 5-Phospho-alpha-D-ribose 1-diphosphate <=> Orotidine 5'-phosphate. Orotidine 5'-phosphate + Diphosphate <=> Orotate + 5-Phospho-alpha-D-ribose 1-diphosphate (R01870, EC 2.4.2.10). Catalysed by orotate phosphoribosyltransferase: Thena_0956.
6. Orotidine 5'-phosphate => UMP. Orotidine 5'-phosphate <=> UMP + CO2 (R00965, EC 4.1.1.23). Catalysed by orotidine-5'-phosphate decarboxylase: Thena_0957.

Pyrimidine deoxyribonucleotide biosynthesis, UDP => dTTP (module M00938, partly present):
1. UDP => dUDP. Reaction R02018.
2. dUDP <=> dUTP. ATP + dUDP <=> ADP + dUTP (R02331, EC 2.7.4.6). Catalysed by nucleoside-diphosphate kinase: Thena_1833.
3. dUTP => dUMP. dUTP + H2O <=> dUMP + Diphosphate (R02100, EC 3.6.1.23). Catalysed by dUTP diphosphatase: Thena_0886.
4. dUMP => dTMP. 5,10-Methylenetetrahydrofolate + dUMP + NADPH + H+ <=> Tetrahydrofolate + dTMP + NADP+ (R06613, EC 2.1.1.148). Catalysed by thymidylate synthase (FAD): Thena_1526.
5. dTMP => dTDP. ATP + dTMP <=> ADP + dTDP (R02094, EC 2.7.4.9). Catalysed by dTMP kinase: Thena_0755.
6. dTDP <=> dTTP. ATP + dTDP <=> ADP + dTTP (R02093, EC 2.7.4.6). Catalysed by nucleoside-diphosphate kinase: Thena_1833.

Further reactions:
* Uracil => UMP. UMP + Diphosphate <=> Uracil + 5-Phospho-alpha-D-ribose 1-diphosphate (R00966, EC 2.4.2.9). Catalysed by pyrimidine operon attenuation protein / uracil phosphoribosyltransferase: Thena_0725.
* UMP => Uridine. UMP + H2O <=> Uridine + Orthophosphate (R00963, EC 3.1.3.5). Catalysed by 5'/3'-nucleotidase: Thena_1251.
* Uridine <=> Uracil. Uridine + Orthophosphate <=> Uracil + alpha-D-Ribose 1-phosphate (R01876, EC 2.4.2.2). Catalysed by pyrimidine-nucleoside phosphorylase: Thena_1248.
* dUMP => dUDP. ATP + dUMP <=> ADP + dUDP (R02098, EC 2.7.4.9). Catalysed by dTMP kinase: Thena_0755.
* dUMP => Deoxyuridine. dUMP + H2O <=> Deoxyuridine + Orthophosphate (R02102, EC 3.1.3.5). Catalysed by 5'/3'-nucleotidase: Thena_1251.
* Deoxyuridine <=> Uracil. Deoxyuridine + Orthophosphate <=> Uracil + 2-Deoxy-D-ribose 1-phosphate (R02484, EC 2.4.2.2). Catalysed by pyrimidine-nucleoside phosphorylase: Thena_1248.
* dTMP => Thymidine. dTMP + H2O <=> Thymidine + Orthophosphate (R01569, EC 3.1.3.5). Catalysed by 5'/3'-nucleotidase: Thena_1251.
* Thymidine <=> Thymine + 2-Deoxy-D-ribose 1-phosphate. Thymidine + Orthophosphate <=> Thymine + 2-Deoxy-D-ribose 1-phosphate (R01570, EC 2.4.2.2). Catalysed by pyrimidine-nucleoside phosphorylase: Thena_1248.
* dTTP => dTMP. dTTP + H2O <=> dTMP + Diphosphate (R11323, EC 3.6.1.9). Catalysed by nucleoside triphosphate diphosphatase: Thena_0481.
* UTP => UMP. UTP + H2O <=> UMP + Diphosphate (R00662, EC 3.6.1.9). Catalysed by nucleoside triphosphate diphosphatase: Thena_0481.
* UTP => dUTP. UTP + Formate <=> dUTP + CO2 + H2O (R11635, EC 1.1.98.6). Catalysed by ribonucleoside-triphosphate reductase (formate): Thena_1081.
* CTP => CMP. CTP + H2O <=> CMP + Diphosphate (R00515, EC 3.6.1.9). Catalysed by nucleoside triphosphate diphosphatase: Thena_0481.
* Cytosine <=> Cytidine. Cytidine + Orthophosphate <=> Cytosine + alpha-D-Ribose 1-phosphate (R02296, EC 2.4.2.2). Catalysed by pyrimidine-nucleoside phosphorylase: Thena_1248.
* Cytidine => CMP. ATP + Cytidine <=> ADP + CMP (R00513, EC 2.7.1.213). Catalysed by nucleoside kinase: Thena_0742.
* CMP => Cytidine. CMP + H2O <=> Cytidine + Orthophosphate (R00511, EC 3.1.3.5). Catalysed by 5'/3'-nucleotidase: Thena_1251.
* CMP <=> CDP. ATP + CMP <=> ADP + CDP (R00512, EC 2.7.4.25). Catalysed by CMP/dCMP kinase: Thena_0768.
* dCDP <=> dCTP. ATP + dCDP <=> ADP + dCTP (R02326, EC 2.7.4.6). Catalysed by nucleoside-diphosphate kinase: Thena_1833.
* dCMP => dUMP. dCMP + H2O <=> dUMP + Ammonia (R01663, EC 3.5.4.12). Catalysed by dCMP deaminase: Thena_0587.
* dCMP => Deoxycytidine. dCMP + H2O <=> Deoxycytidine + Orthophosphate (R01664, EC 3.1.3.5). Catalysed by 5'/3'-nucleotidase: Thena_1251.
* dCMP <=> dCDP. ATP + dCMP <=> ADP + dCDP (R01665, EC 2.7.4.25). Catalysed by CMP/dCMP kinase: Thena_0768.
* 2'-Deoxy-5-hydroxymethylcytidine-5'-diphosphate => 2'-Deoxy-5-hydroxymethylcytidine-5'-triphosphate. 2'-Deoxy-5-hydroxymethylcytidine-5'-diphosphate + ATP <=> 2'-Deoxy-5-hydroxymethylcytidine-5'-triphosphate + ADP (R00139, EC 2.7.4.6). Catalysed by nucleoside-diphosphate kinase: Thena_1833.
* Deoxycytidine => Deoxyuridine. Deoxycytidine + H2O <=> Deoxyuridine + Ammonia (R02485, EC 3.5.4.5). Catalysed by cytidine deaminase: Thena_1498.
* Cytidine => Uridine. Cytidine + H2O <=> Uridine + Ammonia (R01878, EC 3.5.4.5). Catalysed by cytidine deaminase: Thena_1498.
* CTP => dCTP. CTP + Formate <=> dCTP + CO2 + H2O (R11636, EC 1.1.98.6). Catalysed by ribonucleoside-triphosphate reductase (formate): Thena_1081.
* 2',3'-Cyclic UMP => 3'-UMP. 2',3'-Cyclic UMP + H2O <=> 3'-UMP (R03538, EC 3.1.4.16). Catalysed by 2',3'-cyclic-nucleotide 2'-phosphodiesterase: Thena_0153.
* 3'-UMP => Uridine. 3'-UMP + H2O <=> Uridine + Orthophosphate (R01877, EC 3.1.3.6). Catalysed by 5'/3'-nucleotidase: Thena_1251.
* 2',3'-Cyclic CMP => 3'-CMP. 2',3'-Cyclic CMP + H2O <=> 3'-CMP (R03929, EC 3.1.4.16). Catalysed by 2',3'-cyclic-nucleotide 2'-phosphodiesterase: Thena_0153.
* 3'-CMP => Cytidine. 3'-CMP + H2O <=> Cytidine + Orthophosphate (R02370, EC 3.1.3.6). Catalysed by 5'/3'-nucleotidase: Thena_1251.

Modules complete in this genome:
* Pyrimidine ribonucleotide biosynthesis, UMP => UDP/UTP,CDP/CTP (M00052)
